Organism: Liquorilactobacillus aquaticus DSM 21051. Proteins placed by automatic annotation (unreviewed entries).

Member. Genes: gtfA (FC19_GL002153, A0A0R2CUL7)
  L-seryl-[protein] + UDP-N-acetyl-alpha-D-glucosamine = 3-O-[N-acetyl-alpha-D-glucosaminyl]-L-seryl-[protein] + UDP + H(+) [RHEA:59872]
Other members. Genes: gtf3 (FC19_GL002147, A0A0R2CTD7), gtfB (FC19_GL002154, A0A0R2D405)

Pathway: protein glycosylation (protein modification) in Liquorilactobacillus aquaticus DSM 21051.
